Cell cycle organisation > mitosis and meiosis > sister chromatid separation
Setaria viridis, MapMan bin assignment (PLAZA 5.0)

Identifier: 13.3.4
Parent bin: Cell cycle organisation > mitosis and meiosis
Child terms with annotated genes: Cell cycle organisation > mitosis and meiosis > sister chromatid separation > cohesin regulator complex (8); Cell cycle organisation > mitosis and meiosis > sister chromatid separation > cohesin loading (3); Cell cycle organisation > mitosis and meiosis > sister chromatid separation > cohesin establishment (6); Cell cycle organisation > mitosis and meiosis > sister chromatid separation > cohesin dissociation (4); Cell cycle organisation > mitosis and meiosis > sister chromatid separation > spindle assembly checkpoint machinery (12); Cell cycle organisation > mitosis and meiosis > sister chromatid separation > meiosis II spindle orientation (2)

Cell cycle organisation > mitosis and meiosis > sister chromatid separation > cohesin regulator complex (8):
LOC117833314, LOC117847714, LOC117848183, LOC117856728, LOC117860333, LOC117861042, LOC117863694, Sevir.2G165333

Cell cycle organisation > mitosis and meiosis > sister chromatid separation > cohesin loading (3):
LOC117840902 LOC117865120 LOC117842104

Cell cycle organisation > mitosis and meiosis > sister chromatid separation > cohesin establishment (6):
- LOC117863812 (protein CHROMOSOME TRANSMISSION FIDELITY 7)
- LOC117857010 (sister chromatid cohesion protein PDS5 homolog B)
- LOC117853328 (sister chromatid cohesion protein PDS5 homolog A)
- LOC117863099 (sister chromatid cohesion protein PDS5 homolog C)
- LOC117837498 (wings apart-like protein 2)
- LOC117861596 (sister chromatid cohesion protein PDS5 homolog D)

Cell cycle organisation > mitosis and meiosis > sister chromatid separation > cohesin dissociation (4):
- LOC117836277 (SHUGOSHIN 1)
- LOC117852376 (separase)
- LOC117839564 (separase)
- LOC117844948 (shugoshin-1)

Cell cycle organisation > mitosis and meiosis > sister chromatid separation > spindle assembly checkpoint machinery (12):
- LOC117863789 (uncharacterized LOC117863789)
- LOC117839282 (mitotic checkpoint protein BUB3.1)
- LOC117840326 (uncharacterized LOC117840326)
- LOC117865061 (mitotic spindle checkpoint protein MAD2)
- LOC117859668 (mitotic spindle checkpoint protein BUBR1)
- LOC117833068 (uncharacterized LOC117833068)
- LOC117842679 (mitotic checkpoint serine/threonine-protein kinase BUB1)
- LOC117851247 (protein DECREASED SIZE EXCLUSION LIMIT 1)
- LOC117845959 (mitotic spindle checkpoint protein BUBR1)
- LOC117835996 (uncharacterized LOC117835996)
- LOC117837642 (mitotic checkpoint protein BUB3.3)
- LOC117856552 (mitotic spindle checkpoint protein MAD1)

Cell cycle organisation > mitosis and meiosis > sister chromatid separation > meiosis II spindle orientation (2):
LOC117841748 LOC117852200
